Fatty acid biosynthesis in unclassified Anaerostipes (metagenomic species pangenome msp_1906)
Subsystem of Gut microbiome atlas model msp_1906, a genome-scale metabolic model of unclassified Anaerostipes (metagenomic species pangenome msp_1906). It holds 10 reactions.
The model file names no subsystems; reactions are grouped by the subsystem or pathway that their identifiers have in BiGG, VMH, KEGG or MetaCyc, so a group may be only a fragment of its pathway.

reaction | equation | compartment | EC | gene rule | PMID
Acetyl-CoA:carbon-dioxide ligase (ADP-forming) | ATP + Acetyl-CoA + H2CO3 <-> ADP + Phosphate + H+ + Malonyl-CoA | cytosol | 6.4.1.2 | - | -
malonyl-ACP:[acyl-carrier-protein] transferase | Malonyl-CoA + ACP <-> CoA + Malonyl-acyl-carrierprotein- | cytosol | 2.3.1.0, 2.3.1.39, 2.3.1.85, 2.3.1.86 | - | -
(3R)-3-Hydroxypalmitoyl-[acyl-carrier-protein]:NADP+ oxidoreductase | NADPH + H+ + 3-oxohexadecanoyl-acp -> NADP + R-3-hydroxypalmitoyl-acyl-carrierprotein- | cytosol | 1.1.1.100, 2.3.1.85, 2.3.1.86 | - | -
(3R)-3-Hydroxyhexanoyl-[acyl-carrier-protein]:NADP+ oxidoreductase | NADPH + H+ + 3-Oxohexanoyl-[acp] -> NADP + D-3-Hydroxyhexanoyl-[acp] | cytosol | 1.1.1.100, 2.3.1.85, 2.3.1.86 | - | -
(3R)-3-Hydroxydecanoyl-[acyl-carrier-protein]:NADP+ oxidoreductase | NADPH + H+ + 3-oxodecanoyl-acp -> NADP + (R)-3-Hydroxydecanoyl-[acyl-carrier protein] | cytosol | 1.1.1.100, 2.3.1.85, 2.3.1.86 | - | -
(3R)-3-Hydroxybutanoyl-[acyl-carrier protein]:NADP+ oxidoreductase | NADP + (R)-3-Hydroxybutanoyl-[acyl-carrier protein] <-> NADPH + H+ + Acetoacetyl-ACP | cytosol | 1.1.1.100, 2.3.1.85, 2.3.1.86 | - | -
(3R)-3-Hydroxydodecanoyl-[acyl-carrier-protein]:NADP+ oxidoreductase | NADPH + H+ + 3-oxododecanoyl-acp -> NADP + D-3-Hydroxydodecanoyl-[acp] | cytosol | 1.1.1.100, 2.3.1.85, 2.3.1.86 | - | -
(3R)-3-Hydroxyoctanoyl-[acyl-carrier-protein]:NADP+ oxidoreductase | NADPH + H+ + 3-oxooctanoyl-acp -> NADP + (R)-3-Hydroxyoctanoyl-[acyl-carrier protein] | cytosol | 1.1.1.100, 2.3.1.85, 2.3.1.86 | - | -
(3R)-3-Hydroxytetradecanoyl-[acyl-carrier-protein]:NADP+ | NADPH + H+ + 3-oxotetradecanoyl-acp -> NADP + HMA | cytosol | 1.1.1.100, 2.3.1.85, 2.3.1.86 | - | -
3oxoacyl-acp reductase (c18:0) | NADPH + H+ + 3-Oxostearoyl-[acp] -> NADP + 3-Hydroxystearoyl-[acp] | cytosol | 1.1.1.100 | - | -